Organism: Tuber borchii. Proteins placed by automatic annotation (unreviewed entries).

Sub-pathway: glycerone phosphate from glycerol (oxidative route)
Step 2 of 2: glycerone kinase (EC 2.7.1.29); triokinase (EC 2.7.1.28). Genes: B9Z19DRAFT_1030774 (A0A2T6ZJ65)
  dihydroxyacetone + ATP = dihydroxyacetone phosphate + ADP + H(+) [RHEA:15773]
  D-glyceraldehyde + ATP = D-glyceraldehyde 3-phosphate + ADP + H(+) [RHEA:13941]

Pathway: glycerol fermentation (polyol metabolism) in Tuber borchii.
